Organism: Lolium perenne
Source: MapMan bin assignment (PLAZA 5.0)

Genes assigned to this bin (2):
- V3.Lp_chr1_0G15740
- V3.Lp_chr7_0.1G4284

MapMan bin: Cell wall organisation > hemicellulose > xylan > biosynthesis > xylan alpha-1,3-arabinosyltransferase
Identifier: 21.2.2.1.4
Parent bin: Cell wall organisation > hemicellulose > xylan > biosynthesis
